# PH01008287G0010 targets

Organism: Phyllostachys heterocycla
Source: PlantRegMap
Method: promoter scan with the factor's binding motif, no further support

Genes with the motif in their promoter (727):
PH01002192G0160, PH01001187G0230, PH01003356G0090, PH01001410G0210, PH01000685G0220, PH01001522G0140, PH01000139G0840, PH01000047G0250, PH01006816G0010, PH01003304G0200, PH01001031G0080, PH01002314G0120, PH01001232G0500, PH01001325G0370, PH01001684G0420, PH01000286G0940, PH01001571G0100, PH01002033G0150, PH01000300G0530, PH01000013G2450, PH01001818G0300, PH01000165G0980, PH01000416G0920, PH01002585G0290, PH01000002G2930,
PH01000111G0650, PH01000474G0760, PH01001173G0590, PH01004112G0080, PH01000068G0200, PH01002089G0030, PH01000275G0520, PH01001915G0080, PH01000083G1270, PH01000025G0890, PH01000810G0850, PH01001206G0170, PH01000205G0260, PH01000131G0760, PH01002633G0280, PH01000142G1080, PH01000444G0100, PH01000386G0280, PH01000384G0510, PH01002249G0250, PH01001990G0050, PH01002175G0120, PH01003837G0110, PH01000204G0120, PH01000450G0540,
PH01003543G0110, PH01000711G0020, PH01000595G0820, PH01000511G0240, PH01000441G0580, PH01000271G0300, PH01001542G0170, PH01001303G0100, PH01000047G0840, PH01001761G0380, PH01003853G0060, PH01000174G1260, PH01001669G0440, PH01003427G0020, PH01002058G0090, PH01000685G0640, PH01000915G0610, PH01001930G0220, PH01000437G0630, PH01000018G2550, PH01001532G0280, PH01001968G0050, PH01000364G0110, PH01000698G0700, PH01001283G0360,
PH01002354G0070, PH01000036G2010, PH01000031G0260, PH01000400G0520, PH01000656G0610, PH01006716G0040, PH01002058G0080, PH01000437G0170, PH01001852G0160, PH01000037G2080, PH01004501G0050, PH01000604G0620, PH01003796G0080, PH01004049G0090, PH01002617G0110, PH01001895G0250, PH01003126G0090, PH01000006G0380, PH01000449G0020, PH01000835G0590, PH01000405G0700, PH01000915G0480, PH01005416G0030, PH01002514G0230, PH01001020G0530,
PH01000461G0760, PH01002704G0080, PH01000314G0540, PH01000803G0520, PH01000261G1080, PH01001795G0340, PH01000087G0560, PH01000079G1200, PH01000505G0540, PH01001000G0430, PH01000452G0310, PH01001457G0410, PH01005854G0050, PH01003566G0160, PH01000005G0300, PH01001025G0190, PH01000052G1500, PH01001552G0320, PH01000078G1590, PH01001543G0150, PH01002172G0160, PH01003842G0140, PH01000780G0520, PH01001662G0160, PH01001394G0300,
PH01005628G0040, PH01000087G0470, PH01001051G0040, PH01001247G0550, PH01000503G0480, PH01000113G1220, PH01000426G1010, PH01000379G0110, PH01000265G0490, PH01001287G0090, PH01000011G2080, PH01000280G0970, PH01000814G0570, PH01003102G0030, PH01004528G0020, PH01000378G1050, PH01001706G0050, PH01000174G1270, PH01000567G0470, PH01001726G0190, PH01000086G1520, PH01001317G0230, PH01000021G2400, PH01001805G0010, PH01000025G1170,
PH01000158G0540, PH01000278G0930, PH01000410G0830, PH01000427G0740, PH01000050G2090, PH01000439G0880, PH01000064G0570, PH01000113G0240, PH01001652G0230, PH01001406G0310, PH01000040G1720, PH01000003G3800, PH01004769G0040, PH01000047G0730, PH01002036G0280, PH01002436G0250, PH01000690G0320, PH01001029G0210, PH01000340G1150, PH01000767G0040, PH01003751G0100, PH01000323G0280, PH01002492G0180, PH01000045G1690, PH01000365G0050,
PH01002971G0160, PH01000968G0230, PH01000065G1380, PH01000666G0870, PH01000561G0400, PH01000058G1590, PH01001515G0180, PH01000004G0570, PH01000387G0730, PH01000057G0860, PH01000232G0190, PH01002382G0040, PH01000038G1400, PH01000059G1270, PH01000032G1860, PH01000311G0070, PH01002707G0220, PH01000150G1290, PH01000006G2500, PH01000036G1460, PH01000829G0790, PH01002902G0100, PH01001189G0220, PH01000010G0620, PH01001722G0470,
PH01000235G0970, PH01003868G0150, PH01000006G1570, PH01000383G0260, PH01000000G2700, PH01000571G0810, PH01000252G0830, PH01000023G2660, PH01000404G0960, PH01000384G0310, PH01000002G1810, PH01100957G0010, PH01000030G1770, PH01005955G0040, PH01000106G0760, PH01000417G0730, PH01000189G0560, PH01008340G0020, PH01001670G0010, PH01000825G0250, PH01000269G0470, PH01002011G0250, PH01000926G0250, PH01000543G0200, PH01003743G0020,
PH01000789G0690, PH01001639G0230, PH01000850G0240, PH01001028G0110, PH01000207G1080, PH01000917G0460, PH01000082G1120, PH01001146G0360, PH01000644G0560, PH01000194G0810, PH01001090G0640, PH01000170G0340, PH01004202G0070, PH01001051G0380, PH01002709G0230, PH01000025G1810, PH01083440G0010, PH01000192G0010, PH01003062G0140, PH01001441G0020, PH01002534G0170, PH01001087G0490, PH01000001G2800, PH01008226G0010, PH01000150G0030,
PH01000045G2120, PH01001304G0330, PH01000107G1540, PH01001914G0250, PH01000399G0720, PH01000487G0740, PH01000021G0190, PH01000142G0600, PH01000008G2960, PH01000356G0840, PH01001004G0250, PH01000523G0060, PH01001431G0220, PH01001640G0300, PH01000056G1500, PH01004729G0040, PH01002800G0270, PH01000028G1930, PH01001141G0460, PH01000477G0160, PH01003239G0190, PH01001516G0130, PH01001758G0410, PH01004283G0060, PH01004823G0070,
PH01000084G0180, PH01003198G0050, PH01003944G0040, PH01002871G0140, PH01001659G0300, PH01002593G0110, PH01000064G1250, PH01000158G0530, PH01001914G0290, PH01000178G1220, PH01000357G0230, PH01000068G0110, PH01001125G0270, PH01000083G1190, PH01000608G0130, PH01000036G1140, PH01001125G0220, PH01000168G0230, PH01000442G0280, PH01002424G0100, PH01000255G0920, PH01000977G0420, PH01000040G0210, PH01000552G0250, PH01001748G0240,
PH01000274G0980, PH01003805G0010, PH01000015G2650, PH01000600G0380, PH01000130G1500, PH01000609G0140, PH01003507G0080, PH01001758G0190, PH01126091G0010, PH01001444G0340, PH01000906G0170, PH01003480G0110, PH01001876G0360, PH01000441G0440, PH01000581G0110, PH01000317G0970, PH01000030G1020, PH01000492G0220, PH01000136G0290, PH01001475G0440, PH01000165G1310, PH01000059G0350, PH01000600G0250, PH01000297G0200, PH01002954G0250,
PH01000849G0330, PH01002689G0170, PH01001940G0230, PH01000227G0530, PH01000127G1100, PH01000404G0310, PH01003421G0140, PH01001722G0280, PH01001659G0290, PH01000511G0680, PH01000426G0190, PH01001074G0010, PH01001285G0450, PH01000469G0270, PH01002538G0170, PH01000056G1510, PH01000123G0830, PH01001557G0400, PH01000236G0490, PH01001994G0160, PH01002353G0040, PH01002252G0340, PH01000378G0910, PH01000336G1220, PH01000810G0650,
PH01000288G0860, PH01002770G0250, PH01003898G0090, PH01000354G0020, PH01004890G0070, PH01000896G0280, PH01000034G1040, PH01000335G1010, PH01001203G0150, PH01001954G0210, PH01002498G0270, PH01001351G0460, PH01000761G0690, PH01000390G0530, PH01003758G0080, PH01001255G0210, PH01000813G0030, PH01001283G0440, PH01000098G1450, PH01003857G0120, PH01001096G0530, PH01000263G0670, PH01000051G0230, PH01000300G1250, PH01000012G0010,
PH01000360G0780, PH01001086G0260, PH01000205G0760, PH01001712G0400, PH01000048G0370, PH01000269G0650, PH01001295G0450, PH01000065G1650, PH01001055G0130, PH01000804G0020, PH01001756G0310, PH01000087G0960, PH01047631G0010, PH01002075G0070, PH01000309G0690, PH01000903G0520, PH01001596G0160, PH01000604G0040, PH01000600G0200, PH01000140G1290, PH01000034G0340, PH01003380G0220, PH01000836G0640, PH01001280G0410, PH01002571G0260,
PH01004427G0040, PH01000592G0750, PH01015571G0010, PH01000590G0070, PH01000188G0230, PH01000088G0190, PH01000286G0870, PH01001539G0260, PH01000648G0190, PH01000673G0090, PH01000172G0370, PH01000101G0780, PH01000143G1590, PH01000069G1270, PH01003626G0090, PH01002426G0020, PH01008625G0020, PH01000776G0230, PH01000113G0080, PH01003164G0210, PH01000460G0550, PH01002419G0370, PH01001739G0370, PH01000024G0160, PH01000006G0910,
PH01000000G0800, PH01000866G0550, PH01003796G0120, PH01000293G0050, PH01000094G0340, PH01000990G0300, PH01000835G0460, PH01000094G0210, PH01000585G0690, PH01000296G0140, PH01002015G0040, PH01000015G2120, PH01005827G0020, PH01000456G0330, PH01000341G0890, PH01000294G1020, PH01002449G0320, PH01000322G1080, PH01001288G0050, PH01000732G0370, PH01000066G0590, PH01000038G0790, PH01001181G0090, PH01030408G0010, PH01002221G0150,
PH01000651G0650, PH01000416G0970, PH01000277G1000, PH01003391G0180, PH01000816G0510, PH01000154G1090, PH01000045G1430, PH01000309G0940, PH01000498G0640, PH01002274G0340, PH01001457G0080, PH01001860G0300, PH01002828G0040, PH01000232G0070, PH01001631G0150, PH01000140G1020, PH01000042G1900, PH01000356G0720, PH01000035G0350, PH01001372G0150, PH01000148G0350, PH01000229G0260, PH01000548G0690, PH01000000G2200, PH01000075G1830,
PH01000295G1170, PH01000502G0110, PH01001088G0350, PH01000276G0160, PH01004315G0080, PH01000071G0560, PH01000533G0580, PH01002119G0170, PH01000195G0960, PH01000071G0370, PH01001707G0480, PH01001315G0260, PH01003906G0090, PH01000267G0680, PH01001199G0330, PH01000852G0680, PH01001658G0140, PH01004538G0050, PH01001011G0470, PH01001143G0430, PH01000415G0740, PH01000297G0090, PH01000180G0990, PH01000726G0380, PH01000002G2510,
PH01000084G1170, PH01006173G0010, PH01000578G0450, PH01000299G0190, PH01004689G0100, PH01001453G0320, PH01001143G0020, PH01003790G0130, PH01000040G0830, PH01000030G1240, PH01002512G0020, PH01001885G0090, PH01000829G0760, PH01004006G0080, PH01000870G0610, PH01002164G0240, PH01001418G0430, PH01002111G0240, PH01001291G0360, PH01004108G0110, PH01001244G0440, PH01002055G0060, PH01004574G0080, PH01000000G2470, PH01002499G0210,
PH01000829G0360, PH01000148G0280, PH01000530G0870, PH01000006G0350, PH01004483G0030, PH01001482G0420, PH01000197G1120, PH01000111G0230, PH01000265G1050, PH01001537G0040, PH01000291G0960, PH01001357G0610, PH01002421G0060, PH01000167G0760, PH01000498G0680, PH01000462G0280, PH01000424G0060, PH01000519G0850, PH01000744G0140, PH01001230G0370, PH01000788G0210, PH01000314G0190, PH01000493G0770, PH01003347G0060, PH01001070G0070,
PH01003656G0140, PH01000029G1980, PH01000260G0250, PH01001714G0410, PH01066214G0010, PH01001341G0150, PH01000606G0800, PH01000832G0680, PH01002488G0380, PH01000339G0150, PH01000398G0430, PH01000600G0290, PH01000749G0490, PH01000005G2560, PH01000087G1820, PH01000752G0420, PH01001620G0360, PH01000783G0370, PH01000070G1470, PH01000734G0450, PH01004504G0130, PH01000780G0500, PH01002962G0250, PH01000630G0640, PH01000165G0770,
PH01000255G0130, PH01001239G0180, PH01001235G0160, PH01000728G0330, PH01000482G0700, PH01000660G0670, PH01004532G0010, PH01001748G0200, PH01000000G2220, PH01000967G0040, PH01000944G0660, PH01001042G0430, PH01000006G0390, PH01006808G0050, PH01000173G0470, PH01002528G0290, PH01000353G0230, PH01003647G0020, PH01000295G0730, PH01000365G0310, PH01001185G0430, PH01000382G0560, PH01000236G0590, PH01002823G0320, PH01000866G0030,
PH01000343G0610, PH01002452G0060, PH01002778G0060, PH01002178G0130, PH01000121G1090, PH01001562G0010, PH01002603G0200, PH01004067G0110, PH01001196G0070, PH01000828G0320, PH01000302G0510, PH01005123G0100, PH01000583G0540, PH01000383G0120, PH01000801G0160, PH01000501G0070, PH01000116G0480, PH01000970G0090, PH01002705G0090, PH01002112G0300, PH01000069G0950, PH01000442G0270, PH01000370G1210, PH01001987G0170, PH01000143G1600,
PH01002819G0120, PH01000026G0570, PH01003509G0060, PH01001232G0170, PH01000007G0830, PH01000428G0330, PH01000317G0230, PH01000361G0560, PH01000503G0730, PH01001826G0050, PH01001734G0430, PH01000025G0100, PH01000825G0580, PH01000022G0990, PH01000124G0720, PH01002854G0020, PH01002184G0350, PH01000528G0510, PH01000511G0020, PH01000065G0660, PH01003240G0210, PH01000005G0590, PH01003001G0230, PH01003832G0130, PH01001725G0060,
PH01001615G0130, PH01000064G1490, PH01002787G0050, PH01000101G0940, PH01001731G0460, PH01001474G0470, PH01002956G0040, PH01007000G0010, PH01000955G0570, PH01000051G0800, PH01001841G0490, PH01000385G0660, PH01000635G0170, PH01000386G0730, PH01001544G0020, PH01000009G0300, PH01002122G0030, PH01005496G0070, PH01001246G0220, PH01000958G0380, PH01000042G0880, PH01001006G0410, PH01003574G0160, PH01000313G0190, PH01000254G0920,
PH01002959G0150, PH01002694G0160, PH01001822G0200, PH01003093G0180, PH01000523G0240, PH01002027G0030, PH01001233G0470, PH01000008G2140, PH01001058G0130, PH01001050G0170, PH01000001G4680, PH01000287G0840, PH01001135G0290, PH01002424G0210, PH01000459G0310, PH01000042G0300, PH01004339G0120, PH01000468G0560, PH01000868G0600, PH01000981G0170, PH01002278G0120, PH01000513G0120, PH01000623G0580, PH01003941G0110, PH01000173G0130,
PH01001253G0160, PH01001202G0360, PH01000674G0750, PH01006038G0030, PH01000105G0830, PH01004019G0110, PH01000278G0240, PH01000033G0120, PH01000158G0320, PH01001880G0250, PH01000787G0810, PH01001897G0360, PH01000218G0350, PH01005910G0050, PH01001192G0140, PH01004941G0100, PH01000134G0160, PH01001235G0230, PH01000857G0570, PH01003204G0040, PH01000818G0050, PH01001763G0120, PH01001139G0090, PH01000708G0150, PH01002421G0260,
PH01000076G1580, PH01001872G0010
